# Protein modification > glycosylation > O-linked glycosylation > hydroxyproline O-linked glycosylation

Organism: Trifolium pratense
Source: MapMan bin assignment (PLAZA 5.0)

Protein modification > glycosylation > O-linked glycosylation > hydroxyproline O-linked glycosylation > hydroxyproline-O-arabinosyltransferase (HPAT) (3):
TPR.G15852, TPR.G30445, TPR.G38886

Protein modification > glycosylation > O-linked glycosylation > hydroxyproline O-linked glycosylation > hydroxyproline-O-galactosyltransferase (HPGT) (3):
- TPR.G14034
- TPR.G18772
- TPR.G6697

Protein modification > glycosylation > O-linked glycosylation > hydroxyproline O-linked glycosylation > arabinosyltransferase (XEG113) (2):
TPR.G8991 TPR.G14272

Protein modification > glycosylation > O-linked glycosylation > hydroxyproline O-linked glycosylation > arabinosyltransferase (RRA) (2):
TPR.G28532 TPR.G29751

Protein modification > glycosylation > O-linked glycosylation > hydroxyproline O-linked glycosylation > hydroxyproline-O-galactosyltransferase (GALT) (4):
- TPR.G26223
- TPR.G26723
- TPR.G38381
- TPR.G40180

Identifier: 18.1.2.1
Parent bin: Protein modification > glycosylation > O-linked glycosylation
Child terms with annotated genes: Protein modification > glycosylation > O-linked glycosylation > hydroxyproline O-linked glycosylation > hydroxyproline-O-arabinosyltransferase (HPAT) (3); Protein modification > glycosylation > O-linked glycosylation > hydroxyproline O-linked glycosylation > hydroxyproline-O-galactosyltransferase (HPGT) (3); Protein modification > glycosylation > O-linked glycosylation > hydroxyproline O-linked glycosylation > arabinosyltransferase (XEG113) (2); Protein modification > glycosylation > O-linked glycosylation > hydroxyproline O-linked glycosylation > arabinosyltransferase (RRA) (2); Protein modification > glycosylation > O-linked glycosylation > hydroxyproline O-linked glycosylation > hydroxyproline-O-galactosyltransferase (GALT) (4)
